A KEGG organism pathway
Organism: Herpetosiphon aurantiacus (Prokaryotes > Bacteria > Chloroflexota > Herpetosiphon)
The steps and any description are KEGG's general ones. This genome's genes are matched to them by orthology.

Genes
Haur_2520: glycoside hydrolase family 2 sugar binding [K01190; EC 3.2.1.23]
Haur_0884: Beta-mannosidase [K01192; EC 3.2.1.25]
Haur_0019: Alpha-L-fucosidase [K01206; EC 3.2.1.51]
Haur_0301: protein of unknown function DUF608 [K17108; EC 3.2.1.45]

Name of this pathway: Other glycan degradation - Herpetosiphon aurantiacus
KEGG pathway hau00511
Class: Metabolism > Glycan biosynthesis and metabolism
